L-methionine biosynthesis via salvage pathway in Pontibacterium sinense

Class: Amino-acid biosynthesis. Proteins placed by automatic annotation (unreviewed entries).

Sub-pathway: S-methyl-5-thio-alpha-D-ribose 1-phosphate from S-methyl-5'-thioadenosine (hydrolase route)
Step 1 of 2: adenosylhomocysteine nucleosidase (EC 3.2.2.9); methylthioadenosine nucleosidase (EC 3.2.2.16). Genes: mtnN (IOQ59_03410, A0A8J7FFH8)
  S-methyl-5'-thioadenosine + H2O = 5-(methylsulfanyl)-D-ribose + adenine [RHEA:13617]
  S-adenosyl-L-homocysteine + H2O = S-(5-deoxy-D-ribos-5-yl)-L-homocysteine + adenine [RHEA:17805]
  5'-deoxyadenosine + H2O = 5-deoxy-D-ribose + adenine [RHEA:29859]

Sub-pathway: L-methionine from S-methyl-5-thio-alpha-D-ribose 1-phosphate
Step 1 of 6: S-methyl-5-thioribose-1-phosphate isomerase (EC 5.3.1.23). Genes: mtnA (IOQ59_10830, A0A8J7FK77)
  5-(methylsulfanyl)-alpha-D-ribose 1-phosphate = 5-(methylsulfanyl)-D-ribulose 1-phosphate [RHEA:19989]
  5-deoxy-alpha-D-ribose 1-phosphate = 5-deoxy-D-ribulose 1-phosphate [RHEA:61296]
Step 2 of 6: methylthioribulose 1-phosphate dehydratase (EC 4.2.1.109). Genes: mtnB (IOQ59_10845, A0A8J7KA99)
  5-(methylsulfanyl)-D-ribulose 1-phosphate = 5-methylsulfanyl-2,3-dioxopentyl phosphate + H2O [RHEA:15549]
Step 3 of 6: acireductone synthase (EC 3.1.3.77). Genes: mtnC (IOQ59_10840, A0A8J7FUV3)
  5-methylsulfanyl-2,3-dioxopentyl phosphate + H2O = 1,2-dihydroxy-5-(methylsulfanyl)pent-1-en-3-one + phosphate [RHEA:21700]
Step 5 of 6: acireductone dioxygenase (Fe(2+)-requiring) (EC 1.13.11.54); acireductone dioxygenase (Ni(2+)-requiring) (EC 1.13.11.53). Genes: mtnD (IOQ59_10835, A0A8J7JZI0)
  1,2-dihydroxy-5-(methylsulfanyl)pent-1-en-3-one + O2 = 4-methylsulfanyl-2-oxobutanoate + formate + 2 H(+) [RHEA:24504]
  1,2-dihydroxy-5-(methylsulfanyl)pent-1-en-3-one + O2 = 3-(methylsulfanyl)propanoate + CO + formate + 2 H(+) [RHEA:14161]
